Hexose metabolism in Acinetobacter baumannii

Class: Carbohydrate metabolism. Proteins placed by automatic annotation (unreviewed entries).

Member: aldose 1-epimerase (EC 5.1.3.3). Genes: ABUW_2933 (A0A0D5YK99)
  alpha-D-glucose = beta-D-glucose [RHEA:10264]
